GABAergic synapse - Microtus oregoni (creeping vole)
KEGG pathway morg04727
Organism: Microtus oregoni (creeping vole) (Eukaryotes > Animals > Mammals > Rodents)
Genes are placed on KEGG's reference pathway by orthology. The organism may not use every step.
Class: Organismal Systems > Nervous system

Interactions and regulation (reference wiring, genes placed by orthology):
* Key: -> activation, -| inhibition, => induced expression, =| repressed expression, --- binding, -+- dissociation, ..> indirect effect, -/- lost interaction, ... state change.
* 121458755 [TRAK2] --- Gabra3 group (Gabra3, Gabra5, Gabra4, Gabra2, Gabra1, Gabra6, Gabrb3, Gabrb1, Gabrb2, Gabrg3, Gabrg1, Gabrg2, Gabrp, 121440443 [GABRA], 121440235 [GABRE], 121440466 [GABRE])
* Gabra3 group --- Plcl1
* Gabra3 group --- Hap1
* Gabarapl1 group (Gabarapl1, Gabarapl2, Gabarap, 121444801 [GABARAP], 121453954 [GABARAP], 121465014 [GABARAP]) --- Gabra3 group
* Gabra3 group --- Nsf
* 4-Aminobutanoate -> Gabbr1/Gabbr2; Gabra3 group; 121458405 [GABRR]
* Gabbr1/Gabbr2 -> Gnai3 group (Gnai3, Gnai2, Gnao1, Gnb2, Gnb3, Gnb4, Gnb5, Gng2, Gng3, Gng4, Gng5, Gng7, Gng8, Gng10, Gng11, Gng12, Gng14, Gng13, Gngt1, Gngt2, 121434752 [GNAI], 121437910 [GNAI], 121458947 [GNAI], 121441334 [GNB1], 121443529 [GNB1], 121448045 [GNB1], 121432656 [GNG4], 121452966 [GNG5], 121447476 [GNG11], 121462469 [GNG13])
* Gnai3 group -| Adcy1 group (Adcy1, Adcy2, Adcy4, Adcy5, Adcy6, Adcy7, Adcy8, Adcy9, 121439713 [ADCY3], 121439725 [ADCY3]); Cacna1a/Cacna1b
* Adcy1 group -> 3',5'-Cyclic AMP
* 3',5'-Cyclic AMP -> Prkacb/Prkaca
* Gabra3 group --- Gphn
* Gnai3 group -> Kcnj6
* Gnai3 group -| Cacna1a group (Cacna1a, Cacna1b, Cacna1c, Cacna1d, Cacna1s, 121442677 [CACNA1F], 121444334 [CACNA1F])

Genes:
* 121442192: glutaminase [K01425; EC 3.5.1.2]
* Gls2 (121456356): glutaminase [K01425; EC 3.5.1.2]
* Gls (121458974): glutaminase [K01425; EC 3.5.1.2]
* Gad1 (121433227): glutamate decarboxylase 1 [K01580; EC 4.1.1.15]
* Gad2 (121440739): glutamate decarboxylase 2 [K01580; EC 4.1.1.15]
* Glul (121455041): glutamine synthetase [K01915; EC 6.3.1.2]
* Prkca (121436286): protein kinase C alpha type [K02677; EC 2.7.11.13]
* Cacna1a (121455716): voltage-dependent P/Q-type calcium channel subunit alpha-1A [K04344]
* Prkacb (121451033): cAMP-dependent protein kinase catalytic subunit beta isoform X1 [K04345; EC 2.7.11.11]
* Prkaca (121455756): cAMP-dependent protein kinase catalytic subunit alpha [K04345; EC 2.7.11.11]
* Gng12 (121434081): guanine nucleotide-binding protein G(I)/G(S)/G(O) subunit gamma-12 [K04347]
* Gng14 (121447130): putative guanine nucleotide-binding protein G(I)/G(S)/G(O) subunit gamma-14 [K04347]
* Gnao1 (121446774): guanine nucleotide-binding protein G(o) subunit alpha isoform X1 [K04534]
* 121441334: guanine nucleotide-binding protein G(I)/G(S)/G(T) subunit beta-1-like [K04536]
* 121443529: guanine nucleotide-binding protein G(I)/G(S)/G(T) subunit beta-1 [K04536]
* 121448045: guanine nucleotide-binding protein G(I)/G(S)/G(T) subunit beta-1 [K04536]
* Gnb2 (121445292): guanine nucleotide-binding protein G(I)/G(S)/G(T) subunit beta-2 [K04537]
* Gnb4 (121452935): guanine nucleotide-binding protein subunit beta-4 isoform X1 [K04538]
* Gnb5 (121466217): guanine nucleotide-binding protein subunit beta-5 [K04539]
* Gng3 (121454312): guanine nucleotide-binding protein G(I)/G(S)/G(O) subunit gamma-3 [K04540]
* 121432656: guanine nucleotide-binding protein G(I)/G(S)/G(O) subunit gamma-4 [K04541]
* Gng4 (121432753): guanine nucleotide-binding protein G(I)/G(S)/G(O) subunit gamma-4 [K04541]
* Gng5 (121447724): guanine nucleotide-binding protein G(I)/G(S)/G(O) subunit gamma-5 [K04542]
* 121452966: guanine nucleotide-binding protein G(I)/G(S)/G(O) subunit gamma-5 [K04542]
* Gng7 (121459792): guanine nucleotide-binding protein G(I)/G(S)/G(O) subunit gamma-7 [K04543]
* Gng8 (121450195): guanine nucleotide-binding protein G(I)/G(S)/G(O) subunit gamma-8 [K04544]
* Gng10 (121451544): guanine nucleotide-binding protein G(I)/G(S)/G(O) subunit gamma-10 [K04545]
* 121447476: guanine nucleotide-binding protein G(I)/G(S)/G(O) subunit gamma-11 [K04546]
* Gng11 (121463435): guanine nucleotide-binding protein G(I)/G(S)/G(O) subunit gamma-11 [K04546]
* 121462469: guanine nucleotide-binding protein G(I)/G(S)/G(O) subunit gamma-13 [K04547]
* Gng13 (121463952): guanine nucleotide-binding protein G(I)/G(S)/G(O) subunit gamma-13 [K04547]
* Gngt1 (121463507): guanine nucleotide-binding protein G(T) subunit gamma-T1 [K04548]
* Gngt2 (121456481): guanine nucleotide-binding protein G(I)/G(S)/G(O) subunit gamma-T2 [K04549]
* Gabbr1 (121435439): gamma-aminobutyric acid type B receptor [K04615]
* Gabbr2 (121458339): gamma-aminobutyric acid type B receptor [K04615]
* 121434752: guanine nucleotide-binding protein G(i) subunit alpha-1 [K04630]
* 121437910: guanine nucleotide-binding protein G(i) subunit alpha-3 [K04630]
* Gnai3 (121446778): guanine nucleotide-binding protein G(i) subunit alpha-3 [K04630]
* 121458947: guanine nucleotide-binding protein G(i) subunit alpha-1 [K04630]
* Gnai2 (121464390): guanine nucleotide-binding protein G(i) subunit alpha-2 [K04630]
* Hap1 (121442465): huntingtin-associated protein 1 isoform X1 [K04647]
* Cacna1b (121462813): voltage-dependent N-type calcium channel subunit alpha-1B isoform X1 [K04849]
* Cacna1c (121441414): voltage-dependent L-type calcium channel subunit alpha-1C isoform X1 [K04850]
* Cacna1d (121454953): voltage-dependent L-type calcium channel subunit alpha-1D isoform X1 [K04851]
* 121442677: voltage-dependent calcium channel L type alpha-1F [K04853]
* 121444334: voltage-dependent calcium channel L type alpha-1F [K04853]
* Cacna1s (121444275): LOW QUALITY PROTEIN: voltage-dependent L-type calcium channel subunit alpha-1S [K04857]
* Kcnj6 (121461817): G protein-activated inward rectifier potassium channel 2 isoform X1 [K05000]
* Slc6a1 (121439496): solute carrier family 6 (neurotransmitter transporter, GABA) member 1 [K05034]
* Slc6a11 (121439459): solute carrier family 6 (neurotransmitter transporter, GABA) member 11 [K05044]
* Slc6a12 (121437241): solute carrier family 6 (neurotransmitter transporter, betaine/GABA) member 12 [K05045]
* Slc6a13 (121435155): solute carrier family 6 (neurotransmitter transporter, GABA) member 13 [K05046]
* Gabra3 (121440242): gamma-aminobutyric acid receptor subunit alpha [K05175]
* 121440443: gamma-aminobutyric acid receptor subunit alpha [K05175]
* Gabra5 (121450531): gamma-aminobutyric acid receptor subunit alpha [K05175]
* Gabra4 (121460724): gamma-aminobutyric acid receptor subunit alpha [K05175]
* Gabra2 (121460835): gamma-aminobutyric acid receptor subunit alpha [K05175]
* Gabra1 (121463719): gamma-aminobutyric acid receptor subunit alpha [K05175]
* Gabra6 (121463907): gamma-aminobutyric acid receptor subunit alpha [K05175]
* Gabrb3 (121446877): gamma-aminobutyric acid receptor subunit beta [K05181]
* Gabrb1 (121460692): gamma-aminobutyric acid receptor subunit beta [K05181]
* Gabrb2 (121463664): gamma-aminobutyric acid receptor subunit beta [K05181]
* 121440235: gamma-aminobutyric acid receptor subunit epsilon-like [K05185]
* 121440466: LOW QUALITY PROTEIN: gamma-aminobutyric acid receptor subunit epsilon-like [K05185]
* Gabrg3 (121446436): gamma-aminobutyric acid receptor subunit gamma [K05186]
* Gabrg1 (121460779): gamma-aminobutyric acid receptor subunit gamma [K05186]
* Gabrg2 (121463752): gamma-aminobutyric acid receptor subunit gamma [K05186]
* Gabrp (121464026): gamma-aminobutyric acid receptor subunit pi [K05189]
* 121458405: gamma-aminobutyric acid receptor subunit rho-1 [K05190]
* Src (121460112): proto-oncogene tyrosine-protein kinase Src isoform X1 [K05704; EC 2.7.10.2]
* Nsf (121436194): vesicle-fusing ATPase [K06027; EC 3.6.4.6]
* Gnb3 (121437224): guanine nucleotide-binding protein G(I)/G(S)/G(T) subunit beta-3 [K07825]
* Gng2 (121438645): guanine nucleotide-binding protein G(I)/G(S)/G(O) subunit gamma-2 [K07826]
* Adcy1 (121459308): adenylate cyclase type 1 [K08041; EC 4.6.1.1]
* Adcy2 (121433645): adenylate cyclase type 2 [K08042; EC 4.6.1.1]
* 121439713: adenylate cyclase 3 [K08043; EC 4.6.1.1]
* 121439725: adenylate cyclase 3 [K08043; EC 4.6.1.1]
* Adcy4 (121434995): adenylate cyclase type 4 [K08044; EC 4.6.1.1]
* Adcy5 (121461694): adenylate cyclase type 5 [K08045; EC 4.6.1.1]
* Adcy6 (121441427): adenylate cyclase type 6 isoform X1 [K08046; EC 4.6.1.1]
* Adcy7 (121446853): adenylate cyclase type 7 [K08047; EC 4.6.1.1]
* Adcy8 (121461516): adenylate cyclase type 8 isoform X1 [K08048; EC 4.6.1.1]
* Adcy9 (121463621): adenylate cyclase type 9 isoform X1 [K08049; EC 4.6.1.1]
* Gabarapl1 (121440542): gamma-aminobutyric acid receptor-associated protein-like 1 [K08341]
* 121444801: gamma-aminobutyric acid receptor-associated protein [K08341]
* Gabarapl2 (121447641): gamma-aminobutyric acid receptor-associated protein-like 2 [K08341]
* 121453954: gamma-aminobutyric acid receptor-associated protein-like [K08341]
* Gabarap (121456256): gamma-aminobutyric acid receptor-associated protein [K08341]
* 121465014: gamma-aminobutyric acid receptor-associated protein-like [K08341]
* Abat (121463721): 4-aminobutyrate aminotransferase, mitochondrial isoform X1 [K13524; EC 2.6.1.19, 2.6.1.22]
* Slc38a3 (121464301): solute carrier family 38 (sodium-coupled neutral amino acid transporter), member 3 [K13576]
* Slc38a2 (121441380): solute carrier family 38 (sodium-coupled neutral amino acid transporter), member 2 [K14207]
* Slc38a1 (121441486): solute carrier family 38 (sodium-coupled neutral amino acid transporter), member 1 [K14990]
* Slc32a1 (121459977): solute carrier family 32 (vesicular inhibitory amino acid transporter) [K15015]
* 121458755: trafficking kinesin-binding protein 2 [K15374]
* Plcl1 (121458977): inactive phospholipase C-like protein 1 isoform X1 [K15375]
* Gphn (121452185): gephyrin [K15376; EC 2.10.1.1, 2.7.7.75]
* Prkcb (121458065): protein kinase C beta type [K19662; EC 2.7.11.13]
* Prkcg (121449728): protein kinase C gamma type [K19663; EC 2.7.11.13]
* Slc12a5 (121460290): solute carrier family 12 (potassium/chloride transporter), member 5 [K23967]
